Organism: Daucus carota
Source: MapMan bin assignment (PLAZA 5.0)

Component (1):
DCAR_000952

Component Arp3 (2):
DCAR_007034, DCAR_031171

Component ArpC1 (1):
DCAR_013571

Component ArpC2 (3):
DCAR_004367, DCAR_007770, DCAR_024283

Component ArpC3 (1):
DCAR_009333

Component ArpC4 (1):
DCAR_026626

MapMan bin: Cytoskeleton organisation > microfilament network > actin polymerisation > Arp2/3 actin polymerization initiation complex
Identifier: 20.2.2.1
Parent bin: Cytoskeleton organisation > microfilament network > actin polymerisation
Child terms with annotated genes: Cytoskeleton organisation > microfilament network > actin polymerisation > Arp2/3 actin polymerization initiation complex > component Arp2 (1); Cytoskeleton organisation > microfilament network > actin polymerisation > Arp2/3 actin polymerization initiation complex > component Arp3 (2); Cytoskeleton organisation > microfilament network > actin polymerisation > Arp2/3 actin polymerization initiation complex > component ArpC1 (1); Cytoskeleton organisation > microfilament network > actin polymerisation > Arp2/3 actin polymerization initiation complex > component ArpC2 (3); Cytoskeleton organisation > microfilament network > actin polymerisation > Arp2/3 actin polymerization initiation complex > component ArpC3 (1); Cytoskeleton organisation > microfilament network > actin polymerisation > Arp2/3 actin polymerization initiation complex > component ArpC4 (1)
